Tyrosine metabolism - Sulfurimonas aquatica
KEGG pathway saqt00350
Organism: Sulfurimonas aquatica (Prokaryotes > Bacteria > Campylobacterota > Sulfurimonas)
The steps and any description are KEGG's general ones. This genome's genes are matched to them by orthology.
Class: Metabolism > Amino acid metabolism

## Reactions
  L-Tyrosine <=> 3-(4-Hydroxyphenyl)pyruvate. L-Tyrosine + 2-Oxoglutarate <=> 3-(4-Hydroxyphenyl)pyruvate + L-Glutamate (R00734, EC 2.6.1.1, 2.6.1.9). Catalysed by aspartate aminotransferase: GJV85_06855; histidinol-phosphate aminotransferase: GJV85_10140.

## Compounds on the reference map, across all species
Pyruvate; Succinate; L-Tyrosine; Fumarate; Phenol; Acetoacetate; Succinate semialdehyde; 3,4-Dihydroxy-L-phenylalanine; Tyramine; Hydroquinone; Homogentisate; L-Noradrenaline; 2,5-Dihydroxybenzoate; 4-Hydroxyphenylacetate; L-Adrenaline; 4-Coumarate; Dopaquinone; 4-Maleylacetoacetate; 3,5-Diiodo-L-tyrosine; 4-Fumarylacetoacetate; 3,4-Dihydroxyphenylacetate; 3-(4-Hydroxyphenyl)pyruvate; Maleic acid; L-Dopachrome; Thyroxine; Rosmarinate; Maleylpyruvate; N-Methyltyramine; Triiodothyronine; 3-Fumarylpyruvate; 3-Iodo-L-tyrosine; 2-Oxohept-3-enedioate; 4-Chlorophenylacetate; Dopamine; 4-Hydroxyphenylacetaldehyde; (R)-3-(4-Hydroxyphenyl)lactate; 3,4-Dihydroxyphenylacetaldehyde; 3-(3,4-Dihydroxyphenyl)pyruvate; 5-Carboxy-2-oxohept-3-enedioate; 5,6-Dihydroxyindole-2-carboxylate; 5-Carboxymethyl-2-hydroxymuconate; 3-Amino-3-(4-hydroxyphenyl)propanoate; 2-Hydroxy-5-carboxymethylmuconate semialdehyde; 4-(L-Alanin-3-yl)-2-hydroxy-cis,cis-muconate 6-semialdehyde; 5-(L-Alanin-3-yl)-2-hydroxy-cis,cis-muconate 6-semialdehyde; 4-Hydroxyphenylacetyl-CoA; 2-Hydroxy-3-(4-hydroxyphenyl)propenoate; 3,4-Dihydroxyphenylethyleneglycol; 3,4-Dihydroxymandelaldehyde; 5,6-Dihydroxyindole; Indole-5,6-quinone; 3,4-Dihydroxymandelate; 3-Methoxy-4-hydroxyphenylacetaldehyde; Homovanillate; 3-Methoxy-4-hydroxyphenylglycolaldehyde; 3-Methoxy-4-hydroxymandelate; Gentisate aldehyde; 3-Methoxytyramine; L-Metanephrine; L-Normetanephrine; 3-Hydroxyphenylacetate; 3-Methoxy-4-hydroxyphenylethyleneglycol; 4-Hydroxyphenylacetylglutamic acid; p-Hydroxyphenylacetylglycine; 2-Hydroxyhepta-2,4-dienedioate; 2-Carboxy-2,3-dihydro-5,6-dihydroxyindole; 4-Hydroxyphenylethanol; Salidroside; Stizolobate; Stizolobinate; Hordenine; 2,4-Dihydroxyhept-2-enedioate; 3,4-Dihydroxyphenylpropanoate; Cysteinyldopa; Phaeomelanin; Eumelanin; 5,6-Indolequinone-2-carboxylic acid; (R)-3-(3,4-Dihydroxyphenyl)lactate

## Related pathways
  Citrate cycle (TCA cycle); Phenylalanine metabolism; Phenylalanine, tyrosine and tryptophan biosynthesis; Pyruvate metabolism; Butanoate metabolism
